Lipoprotein biosynthesis (N-acyl transfer) in Ancylobacter novellus DSM 506

Class: Protein modification. Proteins placed by automatic annotation (unreviewed entries).

Member: apolipoprotein N-acyltransferase (EC 2.3.1.269). Genes: lnt (Snov_3957, D6ZZN2)
  N-terminal S-1,2-diacyl-sn-glyceryl-L-cysteinyl-[lipoprotein] + a glycerophospholipid = N-acyl-S-1,2-diacyl-sn-glyceryl-L-cysteinyl-[lipoprotein] + a 2-acyl-sn-glycero-3-phospholipid + H(+) [RHEA:48228]
